Organism: Candidatus Nanopelagicus limnae. Proteins placed by automatic annotation (unreviewed entries).

Sub-pathway: chorismate from D-erythrose 4-phosphate and phosphoenolpyruvate
Step 1 of 7: 3-deoxy-7-phosphoheptulonate synthase (EC 2.5.1.54). Genes: B1s21122_03990 (A0A249JYA3)
  D-erythrose 4-phosphate + phosphoenolpyruvate + H2O = 7-phospho-2-dehydro-3-deoxy-D-arabino-heptonate + phosphate [RHEA:14717]
Step 2 of 7: 3-dehydroquinate synthase (EC 4.2.3.4). Genes: aroB (B1s21122_03095, A0A249JXT7)
  7-phospho-2-dehydro-3-deoxy-D-arabino-heptonate = 3-dehydroquinate + phosphate [RHEA:21968]
Step 3 of 7: 3-dehydroquinate dehydratase (EC 4.2.1.10). Genes: aroQ (B1s21122_03100, A0A249JXU1)
  3-dehydroquinate = 3-dehydroshikimate + H2O [RHEA:21096]
Step 5 of 7: shikimate kinase (EC 2.7.1.71). Genes: aroK (B1s21122_03090, A0A249JXT5)
  shikimate + ATP = 3-phosphoshikimate + ADP + H(+) [RHEA:13121]
Step 6 of 7: 3-phosphoshikimate 1-carboxyvinyltransferase (EC 2.5.1.19). Genes: aroA (B1s21122_05295, A0A249JYX8)
  3-phosphoshikimate + phosphoenolpyruvate = 5-O-(1-carboxyvinyl)-3-phosphoshikimate + phosphate [RHEA:21256]
Step 7 of 7: chorismate synthase (EC 4.2.3.5). Genes: aroC (B1s21122_03085, A0A249JXT9)
  5-O-(1-carboxyvinyl)-3-phosphoshikimate = chorismate + phosphate [RHEA:21020]

Pathway: chorismate biosynthesis (metabolic intermediate biosynthesis) in Candidatus Nanopelagicus limnae.
